A KEGG organism pathway
Organism: Melaminivora suipulveris (Prokaryotes > Bacteria > Betaproteobacteria > Melaminivora)
Genes are placed on KEGG's reference pathway by orthology. The organism may not use every step.

[Reaction sequence 1 (genes listed for only part of it)]
Step 1: 5-Phospho-alpha-D-ribose 1-diphosphate <=> 1-(5-Phospho-D-ribosyl)-ATP. 1-(5-Phospho-D-ribosyl)-ATP + Diphosphate <=> ATP + 5-Phospho-alpha-D-ribose 1-diphosphate (R01071, EC 2.4.2.17). Catalysed by ATP phosphoribosyltransferase: C6568_04260; ATP phosphoribosyltransferase regulatory subunit: C6568_02570.
Step 2: 1-(5-Phospho-D-ribosyl)-ATP => Phosphoribosyl-AMP. 1-(5-Phospho-D-ribosyl)-ATP + H2O <=> Phosphoribosyl-AMP + Diphosphate (R04035, EC 3.6.1.31). Catalysed by phosphoribosyl-ATP pyrophosphohydrolase: C6568_04215.
Step 3: Phosphoribosyl-AMP => 5-(5-Phospho-D-ribosylaminoformimino)-1-(5-phosphoribosyl)-imidazole-4-carboxamide. Phosphoribosyl-AMP + H2O <=> 5-(5-Phospho-D-ribosylaminoformimino)-1-(5-phosphoribosyl)-imidazole-4-carboxamide (R04037, EC 3.5.4.19). Catalysed by phosphoribosyl-AMP cyclohydrolase: C6568_04220.
Step 4: 5-(5-Phospho-D-ribosylaminoformimino)-1-(5-phosphoribosyl)-imidazole-4-carboxamide <=> N-(5'-Phospho-D-1'-ribulosylformimino)-5-amino-1-(5''-phospho-D-ribosyl)-4-imidazolecarboxamide (R04640, EC 5.3.1.16). Catalysed by phosphoribosylformimino-5-aminoimidazole carboxamide ribotide isomerase: C6568_04230.
Step 5: N-(5'-Phospho-D-1'-ribulosylformimino)-5-amino-1-(5''-phospho-D-ribosyl)-4-imidazolecarboxamide => D-erythro-1-(Imidazol-4-yl)glycerol 3-phosphate. N-(5'-Phospho-D-1'-ribulosylformimino)-5-amino-1-(5''-phospho-D-ribosyl)-4-imidazolecarboxamide + L-Glutamine <=> D-erythro-1-(Imidazol-4-yl)glycerol 3-phosphate + 1-(5'-Phosphoribosyl)-5-amino-4-imidazolecarboxamide + L-Glutamate (R04558, EC 4.3.2.10). Catalysed by imidazole glycerol-phosphate synthase subunit HisF: C6568_04225; imidazole glycerol-phosphate synthase subunit HisH: C6568_04235.
Step 6: D-erythro-1-(Imidazol-4-yl)glycerol 3-phosphate => 3-(Imidazol-4-yl)-2-oxopropyl phosphate. D-erythro-1-(Imidazol-4-yl)glycerol 3-phosphate <=> 3-(Imidazol-4-yl)-2-oxopropyl phosphate + H2O (R03457, EC 4.2.1.19). Catalysed by imidazoleglycerol-phosphate dehydratase: C6568_04240.
Step 7: 3-(Imidazol-4-yl)-2-oxopropyl phosphate <=> L-Histidinol phosphate. L-Histidinol phosphate + 2-Oxoglutarate <=> 3-(Imidazol-4-yl)-2-oxopropyl phosphate + L-Glutamate (R03243, EC 2.6.1.9). Catalysed by histidinol-phosphate aminotransferase: C6568_04245, C6568_00495.
Step 8: L-Histidinol phosphate => L-Histidinol. Reaction R03013. No gene is listed for this step.
Step 9: L-Histidinol => L-Histidinal. L-Histidinol + NAD+ <=> L-Histidinal + NADH + H+ (R03012, EC 1.1.1.23). Catalysed by histidinol dehydrogenase: hisD (C6568_04255).
Step 10: L-Histidinal => L-Histidine. L-Histidinal + H2O + NAD+ <=> L-Histidine + NADH + H+ (R01163, EC 1.1.1.23). Catalysed by histidinol dehydrogenase: hisD.

[Reaction sequence 2 (genes listed for only part of it)]
Step 1: L-Histidine => Urocanate. L-Histidine <=> Urocanate + Ammonia (R01168, EC 4.3.1.3). Catalysed by histidine ammonia-lyase: hutH (C6568_16145).
Step 2: Urocanate => 4-Imidazolone-5-propanoate. 4-Imidazolone-5-propanoate <=> Urocanate + H2O (R02914, EC 4.2.1.49). Catalysed by urocanate hydratase: hutU (C6568_16150).
Step 3: 4-Imidazolone-5-propanoate => N-Formimino-L-glutamate. 4-Imidazolone-5-propanoate + H2O <=> N-Formimino-L-glutamate (R02288, EC 3.5.2.7). Catalysed by imidazolonepropionase: C6568_16170.
Step 4: N-Formimino-L-glutamate => N-Formyl-L-glutamate. Reaction R02286. No gene is listed for this step.
Step 5: N-Formyl-L-glutamate => L-Glutamate. Reaction R00525. No gene is listed for this step.
  Alternative to steps 4-5: N-Formimino-L-glutamate => L-Glutamate. N-Formimino-L-glutamate + H2O <=> L-Glutamate + Formamide (R02285, EC 3.5.3.8). Catalysed by formiminoglutamase: hutG (C6568_16155).

[Further reactions]
  L-Histidine => Hercynine. L-Histidine + 3 S-Adenosyl-L-methionine + H+ <=> Hercynine + 3 S-Adenosyl-L-homocysteine (R01169, EC 2.1.1.44). Catalysed by L-histidine Nalpha-methyltransferase: egtD (C6568_01560).
  Imidazole-4-acetaldehyde => Imidazole-4-acetate. Imidazole-4-acetaldehyde + NAD+ + H2O <=> Imidazole-4-acetate + NADH + H+ (R04065, EC 1.2.1.3). Catalysed by aldehyde dehydrogenase (NAD+): C6568_01395.
  N-Methylhistamine => Methylimidazole acetaldehyde. N-Methylhistamine + H2O + Oxygen <=> Methylimidazole acetaldehyde + Ammonia + Hydrogen peroxide (R04674, EC 1.4.3.4). Catalysed by monoamine oxidase: C6568_15135.

This pathway is Histidine metabolism - Melaminivora suipulveris.
KEGG pathway mela00340
Class: Metabolism > Amino acid metabolism

[Modules complete in this genome]
  Histidine biosynthesis, PRPP => histidine (M00026)
  Histidine degradation, histidine => N-formiminoglutamate => glutamate (M00045)
